# beta-Lactam resistance - Ruminococcus sp. SR1/5
KEGG pathway rum01501
Organism: Ruminococcus sp. SR1/5 (Prokaryotes > Bacteria > Clostridia > Ruminococcus)
The steps and any description are KEGG's general ones. This genome's genes are matched to them by orthology.
Only part of this genome's gene assignments is listed here.
Class: Human Diseases > Drug resistance: antimicrobial

[Interactions and regulation (reference wiring, genes placed by orthology)]
beta-Lactam antibiotics inhibits CK1_10660 [mrdA].

[Genes]
CK1_10660: Cell division protein FtsI/penicillin-binding protein 2 [K05515; EC 3.4.16.4]
